Pathway: Arginine biosynthesis - Sinorhizobium numidicum
KEGG pathway enu00220
Organism: Sinorhizobium numidicum (Prokaryotes > Bacteria > Alphaproteobacteria > Sinorhizobium)
The steps and any description are KEGG's general ones. This genome's genes are matched to them by orthology.
Class: Metabolism > Amino acid metabolism

[Ornithine biosynthesis, glutamate => ornithine (module M00028, complete in this genome)]
Step 1: L-Glutamate => N-Acetyl-L-glutamate. Acetyl-CoA + L-Glutamate <=> CoA + N-Acetyl-L-glutamate (R00259, EC 2.3.1.1). Catalysed by glutamate N-acetyltransferase / amino-acid N-acetyltransferase: argJ (PYH37_005125).
Step 2: N-Acetyl-L-glutamate => N-Acetyl-L-glutamate 5-phosphate. ATP + N-Acetyl-L-glutamate <=> ADP + N-Acetyl-L-glutamate 5-phosphate (R02649, EC 2.7.2.8). Catalysed by acetylglutamate kinase: argB (PYH37_002647).
Step 3: N-Acetyl-L-glutamate 5-phosphate => N-Acetyl-L-glutamate 5-semialdehyde. N-Acetyl-L-glutamate 5-semialdehyde + Orthophosphate + NADP+ <=> N-Acetyl-L-glutamate 5-phosphate + NADPH + H+ (R03443, EC 1.2.1.38). Catalysed by N-acetyl-gamma-glutamyl-phosphate reductase: argC (PYH37_003477).
Step 4: N-Acetyl-L-glutamate 5-semialdehyde => N-Acetylornithine. N-Acetylornithine + 2-Oxoglutarate <=> N-Acetyl-L-glutamate 5-semialdehyde + L-Glutamate (R02283, EC 2.6.1.11). Catalysed by acetylornithine/N-succinyldiaminopimelate aminotransferase: PYH37_002723.
Step 5: N-Acetylornithine => L-Ornithine. N-Acetylornithine + H2O <=> Acetate + L-Ornithine (R00669, EC 3.5.1.16). Catalysed by acetylornithine deacetylase: argE (PYH37_003920). Alternatively: N-Acetylornithine + L-Glutamate <=> L-Ornithine + N-Acetyl-L-glutamate (R02282, EC 2.3.1.35). Catalysed by glutamate N-acetyltransferase / amino-acid N-acetyltransferase: argJ.

[Arginine biosynthesis, ornithine => arginine (module M00844, complete in this genome)]
Step 1: Carbamoyl phosphate + L-Ornithine => L-Citrulline. Carbamoyl phosphate + L-Ornithine <=> Orthophosphate + L-Citrulline (R01398, EC 2.1.3.3). Catalysed by ornithine carbamoyltransferase: argF (PYH37_002724).
Step 2: L-Citrulline + L-Aspartate => N-(L-Arginino)succinate. ATP + L-Citrulline + L-Aspartate <=> AMP + Diphosphate + N-(L-Arginino)succinate (R01954, EC 6.3.4.5). Catalysed by argininosuccinate synthase: PYH37_005724.
Step 3: N-(L-Arginino)succinate => L-Arginine + Fumarate. N-(L-Arginino)succinate <=> Fumarate + L-Arginine (R01086, EC 4.3.2.1). Catalysed by argininosuccinate lyase: argH (PYH37_005146).

[Ornithine-ammonia cycle (module M00978, partly present)]
Step 1: Ammonia => L-Glutamine. ATP + L-Glutamate + Ammonia <=> ADP + Orthophosphate + L-Glutamine (R00253, EC 6.3.1.2). Catalysed by glutamine synthetase: PYH37_002920, glnA (PYH37_004014), PYH37_004684, glnA (PYH37_000083), PYH37_001566.
Step 2: L-Glutamine => Carbamoyl phosphate. 2 ATP + L-Glutamine + HCO3- + H2O <=> 2 ADP + Orthophosphate + L-Glutamate + Carbamoyl phosphate (R00575, EC 6.3.5.5). Catalysed by carbamoyl-phosphate synthase large subunit: carB (PYH37_004092), PYH37_001063; carbamoyl-phosphate synthase small subunit: carA (PYH37_004790).
Step 3: Carbamoyl phosphate => L-Citrulline. Reaction R01398 (argF), as in step 1 of module M00844.
Step 4: L-Citrulline => N-(L-Arginino)succinate. Reaction R01954 (PYH37_005724), as in step 2 of module M00844.
Step 5: N-(L-Arginino)succinate => L-Arginine. Reaction R01086 (argH), as in step 3 of module M00844.
Step 6: L-Arginine => CO2 + Ammonia. Reaction R13308. No gene is listed for this step.

[Further reactions]
* N-Acetyl-L-citrulline => L-Citrulline. N-Acetyl-L-citrulline + H2O <=> Acetate + L-Citrulline (R09107, EC 3.5.1.16). Catalysed by acetylornithine deacetylase: argE.
* L-Arginine => L-Ornithine + Urea. L-Arginine + H2O <=> L-Ornithine + Urea (R00551, EC 3.5.3.1). Catalysed by arginase: PYH37_002503, rocF (PYH37_005551).
* L-Glutamate <=> Ammonia. L-Glutamate + NAD+ + H2O <=> 2-Oxoglutarate + Ammonia + NADH + H+ (R00243, EC 1.4.1.2, 1.4.1.3). Catalysed by glutamate dehydrogenase (NAD(P)+): PYH37_006051; glutamate dehydrogenase: PYH37_005789.
* L-Glutamate <=> Ammonia. L-Glutamate + NADP+ + H2O <=> 2-Oxoglutarate + Ammonia + NADPH + H+ (R00248, EC 1.4.1.3). Catalysed by glutamate dehydrogenase (NAD(P)+): PYH37_006051.
* L-Glutamine => Ammonia. L-Glutamine + H2O <=> L-Glutamate + Ammonia (R00256, EC 3.5.1.2, 6.3.5.5). Catalysed by glutaminase: PYH37_004171; carbamoyl-phosphate synthase large subunit: carB, PYH37_001063; carbamoyl-phosphate synthase small subunit: carA; phosphoribosylformylglycinamidine synthase subunit PurQ / glutaminase: purQ (PYH37_004157).
* Urea => Ammonia + HCO3-. Urea + 2 H2O <=> HCO3- + 2 Ammonia (R13420, EC 3.5.1.5). Catalysed by urease subunit alpha: ureC (PYH37_005038); urease subunit beta: PYH37_005040; urease subunit gamma: PYH37_005042.
* 2-Oxoglutarate => L-Glutamate. L-Aspartate + 2-Oxoglutarate <=> Oxaloacetate + L-Glutamate (R00355, EC 2.6.1.1). Catalysed by aspartate aminotransferase: PYH37_004794, PYH37_005763, PYH37_006201, PYH37_006289.

[Modules complete in this genome]
* Ornithine biosynthesis, glutamate => ornithine (M00028)
* Arginine biosynthesis, ornithine => arginine (M00844)
